DTTP biosynthesis in Jeotgalibaca dankookensis

Class: Pyrimidine metabolism. Proteins placed by automatic annotation (unreviewed entries).

Member: thymidylate synthase (EC 2.1.1.45). Genes: thyA (BW727_100694, A0A1S6ING3)
  dUMP + (6R)-5,10-methylene-5,6,7,8-tetrahydrofolate = 7,8-dihydrofolate + dTMP [RHEA:12104]
